GDP-alpha-D-mannose biosynthesis in Pseudomonas berkeleyensis

Class: Nucleotide-sugar biosynthesis. Proteins placed by automatic annotation (unreviewed entries).

Sub-pathway: GDP-alpha-D-mannose from alpha-D-mannose 1-phosphate (GTP route)
Step 1 of 1: mannose-1-phosphate guanylyltransferase (EC 2.7.7.13); mannose-6-phosphate isomerase (EC 5.3.1.8). Genes: HS968_24130 (A0A7G5DMU4), HS968_05945 (A0A7G5DS79)
  alpha-D-mannose 1-phosphate + GTP + H(+) = GDP-alpha-D-mannose + diphosphate [RHEA:15229]
  D-mannose 6-phosphate = D-fructose 6-phosphate [RHEA:12356]
